Organism: Moesziomyces aphidis. Proteins placed by automatic annotation (unreviewed entries).

Sub-pathway: L-glutamate 5-semialdehyde from L-glutamate
Step 2 of 2: glutamate-5-semialdehyde dehydrogenase (EC 1.2.1.41). Genes: PaG_04659 (W3VIZ0)
  L-glutamate 5-semialdehyde + phosphate + NADP(+) = L-glutamyl 5-phosphate + NADPH + H(+) [RHEA:19541]

Sub-pathway: L-glutamate 5-semialdehyde from L-ornithine
Step 1 of 1: ornithine aminotransferase (EC 2.6.1.13). Genes: PaG_06091 (W3VH96)
  a 2-oxocarboxylate + L-ornithine = L-glutamate 5-semialdehyde + an L-alpha-amino acid [RHEA:13877]

Sub-pathway: L-proline from L-glutamate 5-semialdehyde
Step 1 of 1: pyrroline-5-carboxylate reductase (EC 1.5.1.2). Genes: PaG_02110 (W3VSP7)
  L-proline + NADP(+) = (S)-1-pyrroline-5-carboxylate + NADPH + 2 H(+) [RHEA:14109]

Pathway: L-proline biosynthesis (amino-acid biosynthesis) in Moesziomyces aphidis.
